L-valine degradation I in Corynebacterium pseudopelargi
Subsystem of Corynebacterium-Pseudopelargi (paromita98/RECONSTRUCTION-OF-GENOME-SCALE-METABOLIC-MODEL), a genome-scale metabolic model of Corynebacterium pseudopelargi. It holds 19 reactions and 7 genes.

1. L-Leucine:2-oxoglutarate aminotransferase, EC 2.6.1.42
   2-Oxoglutarate + L-Leucine <-> L-Glutamate + 4MOP  (cytosol)
   Genes: NZ_CP033898_1_774040_775125

2. L-Valine:2-oxoglutarate aminotransferase, EC 2.6.1.42
   2-Oxoglutarate + L-Valine <-> L-Glutamate + 3-Methyl-2-oxobutanoate  (cytosol)
   Genes: NZ_CP033898_1_774040_775125

3. L-Isoleucine:2-oxoglutarate aminotransferase, EC 2.6.1.42
   2-Oxoglutarate + L-Isoleucine <-> L-Glutamate + 3MOP  (cytosol)
   Genes: NZ_CP033898_1_774040_775125

4. L-3-Amino-isobutanoate:2-oxoglutarate aminotransferase, EC 2.6.1.22
   2-Oxoglutarate + L-3-Amino-isobutyrate <-> L-Glutamate + 3-Oxo-2-methylpropanoate  (cytosol)
   Genes: NZ_CP033898_1_650255_651541

5. 2-Methyl-3-oxopropanoate:NAD+ oxidoreductase (CoA-propanoylating), EC 1.2.1.27
   NAD + CoA + 3-Oxo-2-methylpropanoate -> CO2 + NADH + Propionyl-CoA  (cytosol)
   Genes: NZ_CP033898_1_149869_148412 or NZ_CP033898_1_1733882_1732407 or NZ_CP033898_1_1740708_1742141

6. 3-Oxopropanoate:NAD+ oxidoreductase (decarboxylating, CoA-acetylating), EC 1.2.1.27
   H2O + NAD + CoA + 3-Oxo-2-methylpropanoate -> H+ + NADH + H2CO3 + Propionyl-CoA  (cytosol)
   Genes: NZ_CP033898_1_149869_148412 or NZ_CP033898_1_1733882_1732407 or NZ_CP033898_1_1740708_1742141

7. (S)-3-methyl-2-oxopentanoate:NAD+ 2-oxidoreductase (CoA-methylbutanoylating), EC 1.2.1.25
   NAD + CoA + 3MOP -> CO2 + NADH + 2-Methylbutyryl-CoA  (cytosol)
   Genes: NZ_CP033898_1_771446_770103

8. 3-methyl-2-oxobutanoate:NAD+ oxidoreductase (CoA-mehtylpropanoylating), EC 1.2.1.25
   NAD + CoA + 3-Methyl-2-oxobutanoate -> CO2 + NADH + Isobutyryl-CoA  (cytosol)
   Genes: NZ_CP033898_1_771446_770103

9. 4-methyl-2-oxopentanoate:NAD+ oxidoreductase (CoA-mehtylpropanoylating), EC 1.2.1.25
   NAD + CoA + 4MOP -> CO2 + NADH + Isovaleryl-CoA  (cytosol)
   Genes: NZ_CP033898_1_771446_770103

10. (S)-3-Hydroxybutanoyl-CoA hydro-lyase, EC 4.2.1.150
   (S)-3-Hydroxybutyryl-CoA <-> H2O + Crotonyl-CoA  (cytosol)

11. (3R)-3-Hydroxybutanoyl-CoA hydro-lyase, EC 4.2.1.150
   (R)-3-Hydroxybutanoyl-CoA <-> H2O + Crotonyl-CoA  (cytosol)

12. rxn03874, EC 4.2.1.150
   H2O + H+ + Crotonyl-CoA <-> 3-Hydroxybutanoyl-CoA  (cytosol)

13. rxn02260, EC 3.1.2.4
   H2O + 3-Hydroxypropanoyl-CoA -> 2 H+ + CoA + Hydracrylic acid  (cytosol)
   Genes: NZ_CP033898_1_1617626_1616610

14. rxn02261, EC 3.1.2.4
   H2O + 3-Hydroxypropanoyl-CoA -> 2 H+ + CoA + Hydracrylic acid  (cytosol)
   Genes: NZ_CP033898_1_1617626_1616610

15. 3-Hydroxy-2-methylpropanoyl-CoA hydrolase, EC 3.1.2.4
   H2O + 3-Hydroxyisobutyryl-CoA -> 2 H+ + CoA + 3-Hydroxyisobutyrate  (cytosol)
   Genes: NZ_CP033898_1_1617626_1616610

16. (S)-3-Hydroxyisobutyryl-CoA hydrolase, EC 3.1.2.4
   H2O + (S)-3-Hydroxyisobutyryl-CoA -> H+ + CoA + 3-Hydroxyisobutyrate  (cytosol)
   Genes: NZ_CP033898_1_1617626_1616610

17. 3-Hydroxy-2-methylpropanoyl-CoA hydrolase, EC 3.1.2.4
   H2O + 3-Hydroxyisobutyryl-CoA -> 2 H+ + CoA + (2R)-3-hydroxy-2-methylpropanoate  (cytosol)
   Genes: NZ_CP033898_1_1617626_1616610

18. 3-Hydroxy-2-methylpropanoate:NAD+ oxidoreductase, EC 1.1.1.35
   NAD + (2R)-3-hydroxy-2-methylpropanoate <-> H+ + NADH + (2S)-2-methyl-3-oxopropanoate  (cytosol)

19. (S)-Methylmalonate semialdehyde:NAD+ oxidoreductase (CoA-propanoylating), EC 1.2.1.27
   NAD + CoA + (2S)-2-methyl-3-oxopropanoate -> CO2 + NADH + Propionyl-CoA  (cytosol)
   Genes: NZ_CP033898_1_149869_148412 or NZ_CP033898_1_1733882_1732407 or NZ_CP033898_1_1740708_1742141